MapMan bin: Cell wall organisation > cutin and suberin > export > cuticular lipid transfer accessory factor (LTPG)
Species: Brassica rapa
Database: MapMan bin assignment (PLAZA 5.0)
Identifier: 21.9.4.4
Parent bin: Cell wall organisation > cutin and suberin > export

Genes assigned to this bin (3):
- BraA07t28942Z
- BraA08t34550Z
- BraA09t39336Z
